Starch and sucrose metabolism in Lactobacillus dextrinicus DSM 20335
Subsystem of AGORA2 Lactobacillus dextrinicus DSM 20335, a genome-scale metabolic model of Lactobacillus dextrinicus DSM 20335, version 2.01. It holds 20 reactions and 11 genes.
Reactions are grouped by the subsystem they have in other AGORA2 strains.

1. Alpha-Amylase, Extracellular (Strch1 -> Strch2) (AMY1e)
   8 H2O + starch, structure 1 (1,6-{7[1,4-Glc], 4[1,4-Glc]}) => 8 D-glucose + starch, structure 2 (1,6-{2[1,4-Glc], [1,4-Glc]})  (extracellular)

2. Oligo-1, 6-Glucosidase (Strch2 ->Strch3), Extracellular (O16G2e)
   H2O + starch, structure 2 (1,6-{2[1,4-Glc], [1,4-Glc]}) => D-glucose + Maltose  (extracellular)

3. 1,4-beta-D-Glucan glucohydrolase (BGLA), EC 3.2.1.21
   cellobiose + H2O => 2 D-glucose  (cytoplasm)
   Genes: FC84_RS02115 or FC84_RS01240 or FC84_RS06335

4. beta-glucosidase (methyl-alpha-D-glucoside) (MADGBG), EC 3.2.1.21
   H2O + alpha-Methyl-D-glucoside <=> D-glucose + methanol  (cytoplasm)
   Genes: FC84_RS06335 or FC84_RS01240 or FC84_RS02115

5. beta-glucosidase (MBDGBG), EC 3.2.1.21
   H2O + beta-Methylglucoside <=> D-glucose + methanol  (cytoplasm)
   Genes: FC84_RS06335 or FC84_RS01240 or FC84_RS02115

6. Maltose phosphorylase (MLTP4), EC 2.4.1.8
   Maltose + phosphate <=> beta D-Glucose 1-phosphate + D-glucose  (cytoplasm)
   Genes: FC84_RS07840 and FC84_RS07840

7. alpha,alpha-Trehalose:orthophosphate beta-D-glucosyltransferase (TREGLUDR2), EC 2.4.1.64
   phosphate + Trehalose <=> beta D-Glucose 1-phosphate + D-glucose  (cytoplasm)
   Genes: FC84_RS07840 and FC84_RS07840

8. Maltodextrin glucosidase (dextrin) (DEXTRINASE), EC 3.2.1.20
   Dextrin + 5 H2O => 6 D-glucose  (cytoplasm)
   Genes: FC84_RS07865 or FC84_RS05210

9. beta-fructofuranosidase (FFSD), EC 3.2.1.26
   H2O + Sucrose 6-phosphate => D-Fructose + D-Glucose 6-phosphate  (cytoplasm)
   Genes: FC84_RS06400

10. trehalose 6-phosphate:phosphate b-D-glucosyltransferase (TRE6PPGT), EC 2.4.1.216
   phosphate + alpha,alpha-Trehalose 6-phosphate <=> D-Glucose 1-phosphate + D-Glucose 6-phosphate  (cytoplasm)
   Genes: FC84_RS05020

11. Isomaltose 6-alpha-D-glucanohydrolase (ISOMALT), EC 3.2.1.10
   H2O + Isomaltose, Brachiose => 2 D-glucose  (cytoplasm)
   Genes: FC84_RS05210 or FC84_RS07865

12. maltose-6-phosphate hydrolase (MALT6PH), EC 3.2.1.122
   H2O + Maltose 6-phosphate => D-Glucose 6-phosphate + D-glucose  (cytoplasm)

13. Maltodextrin glucosidase (maltoheptaose) (MLTG5), EC 3.2.1.1
   H2O + maltoheptaose => D-glucose + Maltohexaose  (cytoplasm)
   Genes: FC84_RS07865 or FC84_RS05210

14. Maltodextrin glucosidase (maltohexaose) (MLTG4), EC 3.2.1.1
   H2O + Maltohexaose => D-glucose + maltopentaose  (cytoplasm)
   Genes: FC84_RS05210 or FC84_RS07865

15. Maltodextrin glucosidase (maltopentaose) (MLTG3), EC 3.2.1.1
   H2O + maltopentaose => D-glucose + Maltotetraose  (cytoplasm)
   Genes: FC84_RS05210 or FC84_RS07865

16. Maltodextrin glucosidase (maltotetraose) (MLTG2), EC 3.2.1.1
   H2O + Maltotetraose => D-glucose + maltotriose  (cytoplasm)
   Genes: FC84_RS07865 or FC84_RS05210

17. Maltodextrin Glucosidase (Maltotriose) (MLTG1), EC 3.2.1.20
   H2O + maltotriose => D-glucose + Maltose  (cytoplasm)
   Genes: FC84_RS05210 or FC84_RS07865

18. Alpha-Glucosidase (MALT), EC 3.2.1.20
   H2O + Maltose => 2 D-glucose  (cytoplasm)
   Genes: FC84_RS05210 or FC84_RS07865 or FC84_RS05100

19. maltose O-acetyltransferase (MALTATr), EC 2.3.1.79
   Acetyl-CoA + Maltose <=> Acetyl-maltose + CoA  (cytoplasm)
   Genes: FC84_RS08450

20. trehalose-6-phosphate hydrolase (TRE6PH), EC 3.2.1.93
   H2O + alpha,alpha-Trehalose 6-phosphate => D-Glucose 6-phosphate + D-glucose  (cytoplasm)
   Genes: FC84_RS02080